Siroheme biosynthesis in Vibrio cincinnatiensis DSM 19608

Class: Porphyrin-containing compound metabolism. Proteins placed by automatic annotation (unreviewed entries).

Sub-pathway: sirohydrochlorin from precorrin-2
Step 1 of 1: precorrin-2 dehydrogenase (EC 1.3.1.76). Genes: SAMN02745782_02630 (A0A1T4RHW5)
  precorrin-2 + NAD(+) = sirohydrochlorin + NADH + 2 H(+) [RHEA:15613]

Not placed at a step:
Other members. Genes: SAMN02745782_00396 (A0A1T4KZQ9), SAMN02745782_02301 (A0A1T4QV90), SAMN02745782_02909 (A0A1T4S0M2)
